Organism: Picrophilus oshimae DSM 9789. Proteins placed by automatic annotation (unreviewed entries).

Sub-pathway: L-proline from L-glutamate 5-semialdehyde
Step 1 of 1: pyrroline-5-carboxylate reductase (EC 1.5.1.2). Genes: proC (SAMN02745355_0846, A0A8G2L7C1)
  L-proline + NAD(+) = (S)-1-pyrroline-5-carboxylate + NADH + 2 H(+) [RHEA:14105]
  L-proline + NADP(+) = (S)-1-pyrroline-5-carboxylate + NADPH + 2 H(+) [RHEA:14109]

Pathway: L-proline biosynthesis (amino-acid biosynthesis) in Picrophilus oshimae DSM 9789.
